Organism: Emergencia timonensis. Proteins placed by automatic annotation (unreviewed entries).

Member: phosphoenolpyruvate carboxykinase (GTP) (EC 4.1.1.32). Genes: pckG (DW099_18070, A0A415DVC5)
  oxaloacetate + GTP = phosphoenolpyruvate + GDP + CO2 [RHEA:10388]
Member: fructose-bisphosphatase (EC 3.1.3.11). Genes: fbp (DW099_19730, A0A415DSF8)
  beta-D-fructose 1,6-bisphosphate + H2O = beta-D-fructose 6-phosphate + phosphate [RHEA:11064]
Member: triose-phosphate isomerase (EC 5.3.1.1). Genes: tpiA (DW099_06795, A0A415E3B0)
  D-glyceraldehyde 3-phosphate = dihydroxyacetone phosphate [RHEA:18585]

Pathway: gluconeogenesis (carbohydrate biosynthesis) in Emergencia timonensis.
